Organism: Kitasatospora atroaurantiaca. Proteins placed by automatic annotation (unreviewed entries).

Sub-pathway: L-seryl-tRNA(Sec) from L-serine and tRNA(Sec)
Step 1 of 1: serine--tRNA ligase (EC 6.1.1.11). Genes: serS (FB465_3862, A0A561ET35)
  tRNA(Sec) + L-serine + ATP = L-seryl-tRNA(Sec) + AMP + diphosphate + H(+) [RHEA:42580]
  tRNA(Ser) + L-serine + ATP = L-seryl-tRNA(Ser) + AMP + diphosphate + H(+) [RHEA:12292]

Pathway: selenocysteinyl-tRNA(Sec) biosynthesis (aminoacyl-trna biosynthesis) in Kitasatospora atroaurantiaca.
